A KEGG organism pathway
Organism: Komagataeibacter sucrofermentans (Prokaryotes > Bacteria > Alphaproteobacteria > Komagataeibacter)
Projected from a reference pathway through KEGG orthologs, so not all of it need apply to this organism.

Reactions
  Squalene <=> Diploptene (R07322, EC 5.4.99.17). Catalysed by squalene-hopene/tetraprenyl-beta-curcumene cyclase: shc (ACM0P6_04540).
  Squalene => Diplopterol. Squalene + H2O <=> Diplopterol (R07323, EC 4.2.1.129). Catalysed by squalene-hopene/tetraprenyl-beta-curcumene cyclase: shc.

This pathway is Sesquiterpenoid and triterpenoid biosynthesis - Komagataeibacter sucrofermentans.
KEGG pathway ksu00909
Class: Metabolism > Metabolism of terpenoids and polyketides
